CDP-diacylglycerol biosynthesis in Xylona heveae TC161

Class: Phospholipid metabolism. Proteins placed by automatic annotation (unreviewed entries).

Sub-pathway: CDP-diacylglycerol from sn-glycerol 3-phosphate
Step 3 of 3: phosphatidate cytidylyltransferase (EC 2.7.7.41). Genes: L228DRAFT_252913 (A0A165HE26)
  a 1,2-diacyl-sn-glycero-3-phosphate + CTP + H(+) = a CDP-1,2-diacyl-sn-glycerol + diphosphate [RHEA:16229]

Not placed at a step:
Other members. Genes: L228DRAFT_236318 (A0A161TGC5)
